MapMan bin: Cell cycle organisation > organelle division > mitochondrion and peroxisome division
Species: Sorghum bicolor
Database: MapMan bin assignment (PLAZA 5.0)
Identifier: 13.6.2
Parent bin: Cell cycle organisation > organelle division
Child terms with annotated genes: Cell cycle organisation > organelle division > mitochondrion and peroxisome division > dynamin-like protein (DRP3) (2); Cell cycle organisation > organelle division > mitochondrion and peroxisome division > DRP3-recruiting factor (FIS1) (2); Cell cycle organisation > organelle division > mitochondrion and peroxisome division > mitochondrial fission factor (NETWORK/ELM1) (2); Cell cycle organisation > organelle division > mitochondrion and peroxisome division > peroxisomal fission factor (PEX11) (4); Cell cycle organisation > organelle division > mitochondrion and peroxisome division > PEX11-repression factor (FHA3) (2)

Cell cycle organisation > organelle division > mitochondrion and peroxisome division > dynamin-like protein (DRP3) (2):
- LOC8070793 (dynamin-related protein 3A)
- LOC8079795 (dynamin-related protein 3B)

Cell cycle organisation > organelle division > mitochondrion and peroxisome division > DRP3-recruiting factor (FIS1) (2):
- LOC8076829 (mitochondrial fission 1 protein A)
- LOC8080813 (mitochondrial fission 1 protein A)

Cell cycle organisation > organelle division > mitochondrion and peroxisome division > mitochondrial fission factor (NETWORK/ELM1) (2):
LOC8064225, Sobic.006G072501

Cell cycle organisation > organelle division > mitochondrion and peroxisome division > peroxisomal fission factor (PEX11) (4):
LOC8058341, LOC8069035, LOC8077994, LOC8081096

Cell cycle organisation > organelle division > mitochondrion and peroxisome division > PEX11-repression factor (FHA3) (2):
LOC8059953, LOC8071221
